PlantSEED subsystem: Photorespiration (oxidative C2 cycle)

Organism: Ricinus communis. PlantSEED functional roles with their genes and reactions; genes were assigned by protein similarity to curated Arabidopsis enzymes.

Ribulose bisphosphate carboxylase large chain (EC 4.1.1.39)
  genes: 30185.m000928, 30063.m001449, 30184.m001172, 29923.m000793, 30061.m000288
  O2 + D-Ribulose 1,5-bisphosphate => 2 H+ + 3-Phosphoglycerate + 2-Phosphoglycolate
  H2O + CO2 + D-Ribulose 1,5-bisphosphate <=> 2 H+ + 2 3-Phosphoglycerate
Ribulose bisphosphate carboxylase small chain (EC 4.1.1.39)
  genes: 29974.m000232, 29763.m000188, 27524.m000290, 29763.m000189, 30167.m000889
  O2 + D-Ribulose 1,5-bisphosphate => 2 H+ + 3-Phosphoglycerate + 2-Phosphoglycolate
  H2O + CO2 + D-Ribulose 1,5-bisphosphate <=> 2 H+ + 2 3-Phosphoglycerate
D-glycerate 3-kinase (EC 2.7.1.31), plant type
  genes: 29841.m002752
  ATP + Glycerate <=> ADP + H+ + 3-Phosphoglycerate
Glutamate-glyoxylate aminotransferase (EC 2.6.1.4)
  genes: 27504.m000633
  2-Oxoglutarate + Glycine <=> L-Glutamate + Glyoxalate
L-alanine:glyoxylate aminotransferase (EC 2.6.1.44)
  genes: 27504.m000633, 30015.m000215, 28196.m000210, 27715.m000182
  2-Oxoglutarate + Glycine <=> L-Glutamate + Glyoxalate
  L-Alanine + Glyoxalate <=> Pyruvate + Glycine
Glycolate oxidase (EC 1.1.3.15)
  genes: 29727.m000487, 29727.m000481, 29727.m000485, 29727.m000486, 29727.m000482, 29693.m001985
  O2 + Glycolate => H2O2 + Glyoxalate
Serine--glyoxylate aminotransferase (EC 2.6.1.45)
  genes: 27715.m000182
  Glyoxalate + L-Serine <=> Glycine + Hydroxypyruvate
NADH-dependent hydroxypyruvate reductase (EC 1.1.1.29)
  genes: 29943.m000276
  NAD + Glycerate <=> NADH + H+ + Hydroxypyruvate
5,10-methenyltetrahydrofolate to 5-formyltetrahydrofolate hydrolase
  genes: 28333.m000569, 29596.m000695, 29908.m005955, 29222.m000393, 29629.m001438, 30185.m000949
  H2O + 5-10-Methenyltetrahydrofolate <=> H+ + 5-Formyltetrahydrofolate
Phosphoglycolate phosphatase (EC 3.1.3.18)
  genes: 29358.m000046, 29929.m004527
  H2O + 2-Phosphoglycolate => Phosphate + Glycolate
Serine hydroxymethyltransferase (EC 2.1.2.1)
  genes: 28333.m000569, 29596.m000695, 29908.m005955, 29222.m000393, 29629.m001438, 30185.m000949
  H2O + Glycine + 5-10-Methylenetetrahydrofolate <=> L-Serine + Tetrahydrofolate
Aminomethyltransferase (glycine cleavage system T protein) (EC 2.1.2.10)
  genes: 29842.m003567
  NAD + Glycine + Tetrahydrofolate <=> NADH + CO2 + NH3 + 5-10-Methylenetetrahydrofolate
Dihydrolipoamide dehydrogenase of glycine cleavage system, L protein (EC 1.8.1.4)
  genes: 29889.m003358
  NAD + Glycine + Tetrahydrofolate <=> NADH + CO2 + NH3 + 5-10-Methylenetetrahydrofolate
Glycine cleavage system H protein
  genes: 32999.m000030, 29827.m002559, 33804.m000026, 28359.m000275
  NAD + Glycine + Tetrahydrofolate <=> NADH + CO2 + NH3 + 5-10-Methylenetetrahydrofolate
Glycine dehydrogenase [decarboxylating] (glycine cleavage system P protein) (EC 1.4.4.2)
  genes: 29794.m003324
  NAD + Glycine + Tetrahydrofolate <=> NADH + CO2 + NH3 + 5-10-Methylenetetrahydrofolate

Class: Central Carbon

MetaCyc pathways covered: photorespiration